Peroxisome - Ereboglobus luteus
KEGG pathway elut04146
Organism: Ereboglobus luteus (Prokaryotes > Bacteria > Verrucomicrobiota > Ereboglobus)
The steps and any description are KEGG's general ones. This genome's genes are matched to them by orthology.
Class: Cellular Processes > Transport and catabolism

[Genes]
* CKA38_00665: isocitrate dehydrogenase (NADP(+)) [K00031; EC 1.1.1.42]
* CKA38_10295: hypothetical protein [K04564; EC 1.15.1.1]
* CKA38_12255: superoxide dismutase [Mn] [K04564; EC 1.15.1.1]
